Lysine biosynthesis in Desulfospira joergensenii DSM 10085
Subsystem of EMBL GEMs Desulfospira joergensenii DSM 10085, a genome-scale metabolic model of Desulfospira joergensenii DSM 10085. It holds 3 reactions and 2 genes.
The model file names no subsystems; reactions are grouped by the subsystem or pathway that their identifiers have in BiGG, VMH, KEGG or MetaCyc, so a group may be only a fragment of its pathway.

- Acetyl-CoA + H2O + 2,3,4,5-Tetrahydrodipicolinate → CoA + N-Acetyl-L-2-amino-6-oxopimelate in the cytosol. L-2,3,4,5-tetrahydrodipicolinate N2-acetyltransferase (EC 2.3.1.89), encoded by WP_084681240.1.
- L-Glutamate + N-Acetyl-L-2-amino-6-oxopimelate ⇌ 2-Oxoglutarate + N6-Acetyl-LL-2,6-diaminoheptanedioate in the cytosol. E N-acetyl-L,L-diaminopimelate aminotransferase (EC 2.6.1.-), encoded by WP_022667777.1.
- H2O + N6-Acetyl-LL-2,6-diaminoheptanedioate ⇌ LL-2,6-Diaminoheptanedioate + Acetate in the cytosol. N-acetyl-L,L-diaminopimelate deacetylase (EC 3.5.1.47), no gene assigned.

Genes: WP_022667777.1, WP_084681240.1